Pathway: Polyketide sugar unit biosynthesis - Pseudomonas juntendi
KEGG pathway pju00523
Organism: Pseudomonas juntendi (Prokaryotes > Bacteria > other Gammaproteobacteria > Pseudomonas)
Projected from a reference pathway through KEGG orthologs, so not all of it need apply to this organism.
Class: Metabolism > Metabolism of terpenoids and polyketides

[dTDP-L-Rha biosynthesis, Glc-1P => dTDP-L-Rha (module M00793, complete in this genome)]
(1) D-Glucose 1-phosphate => dTDP-glucose. dTTP + D-Glucose 1-phosphate <=> Diphosphate + dTDP-glucose (R02328, EC 2.7.7.24). Catalysed by glucose-1-phosphate thymidylyltransferase: rfbA (L1P09_06215).
(2) dTDP-glucose => dTDP-4-oxo-6-deoxy-D-glucose. dTDP-glucose <=> dTDP-4-oxo-6-deoxy-D-glucose + H2O (R06513, EC 4.2.1.46). Catalysed by dTDP-glucose 4,6-dehydratase: rfbB (L1P09_06225).
(3) dTDP-4-oxo-6-deoxy-D-glucose <=> dTDP-4-dehydro-beta-L-rhamnose (R06514, EC 5.1.3.13). Catalysed by dTDP-4-dehydrorhamnose 3,5-epimerase: rfbC (L1P09_01120), rfbC (L1P09_06210).
(4) dTDP-4-dehydro-beta-L-rhamnose => dTDP-L-rhamnose. dTDP-L-rhamnose + NADP+ <=> dTDP-4-dehydro-beta-L-rhamnose + NADPH + H+ (R02777, EC 1.1.1.133). Catalysed by dTDP-4-dehydrorhamnose reductase: L1P09_02410, rfbD (L1P09_06220).

[Modules complete in this genome]
- dTDP-L-Rha biosynthesis, Glc-1P => dTDP-L-Rha (M00793)
